FAD biosynthesis in Nitrospira japonica

Class: Cofactor biosynthesis. Proteins placed by automatic annotation (unreviewed entries).

Sub-pathway: FAD from FMN
Step 1 of 1: FAD synthase (EC 2.7.7.2); riboflavin kinase (EC 2.7.1.26). Genes: ribF (NSJP_3573, A0A1W1I9R9)
  FMN + ATP + H(+) = FAD + diphosphate [RHEA:17237]
  riboflavin + ATP = FMN + ADP + H(+) [RHEA:14357]
